Porphyrin and chlorophyll metabolism in unclassified Clostridiales 4 (metagenomic species pangenome msp_0673)
Subsystem of Gut microbiome atlas model msp_0673, a genome-scale metabolic model of unclassified Clostridiales 4 (metagenomic species pangenome msp_0673). It holds 10 reactions.
The model file names no subsystems; reactions are grouped by the subsystem or pathway that their identifiers have in BiGG, VMH, KEGG or MetaCyc, so a group may be only a fragment of its pathway.

- 2 5-Aminolevulinate -> 2 H2O + H+ + Porphobilinogen in the cytosol. 5-Aminolevulinate hydro-lyase(adding 5-aminolevulinate and (EC 4.2.1.24), no gene assigned.
- H2O + 4 Porphobilinogen -> 4 NH3 + Hydroxymethylbilane in the cytosol. Porphobilinogen ammonia-lyase (polymerizing) (EC 2.5.1.61, 4.3.1.8), no gene assigned.
- Hydroxymethylbilane <-> H2O + UroporphyrinogenIII in the cytosol. Hydroxymethylbilane hydro-lyase(cyclizing) (EC 4.2.1.75), no gene assigned.
- Protoporphyrin + Fe2+ -> Heme + 2 H+ in the cytosol. Protoporphyrin ferro-lyase (EC 4.99.1.1), no gene assigned.
- 5-Aminolevulinate <-> L-Glutamate1-semialdehyde in the cytosol. (S)-4-Amino-5-oxopentanoate 4,5-aminomutase (EC 5.4.3.8), no gene assigned.
- NADPH + H+ + L-Glutamyl-tRNA-Glu <-> NADP + L-Glutamate1-semialdehyde + tRNA-Glu in the cytosol. L-glutamate-semialdehyde: NADP+ (EC 1.2.1.70), no gene assigned.
- ATP + L-Glutamate + H+ + tRNA-Glu -> PPi + AMP + L-Glutamyl-tRNA-Glu in the cytosol. L-Glutamate:tRNA(Glu) ligase (AMP-forming) (EC 6.1.1.17, 6.1.1.24), no gene assigned.
- O2 + 2 H+ + CoproporphyrinogenIII -> 2 H2O + 2 CO2 + ProtoporphyrinogenIX in the cytosol. Coproporphyrinogen:oxygen oxidoreductase(decarboxylating) (EC 1.3.3.3), no gene assigned.
- 2 S-Adenosyl-L-methionine + CoproporphyrinogenIII <-> 2 CO2 + 2 L-Methionine + ProtoporphyrinogenIX + 2 5'-Deoxyadenosine in the cytosol. coproporphyrinogen-III:S-adenosyl-L-methionine (EC 1.3.99.22), no gene assigned.
- H2O + alpha-Ribazole 5'-phosphate -> Phosphate + H+ + alpha-Ribazole in the cytosol. alpha-ribazole 5-phosphate phosphatase (EC 3.1.3.73), no gene assigned.